Organism: Zea mays CML228
Source: MaizeGDB_E2P2_CML228 E2P2 pathway table (computationally predicted pathway/genome database)

Steps:
1. L-glutamate + 2-oxobutanoate <=> (S)-2-aminobutanoate + 2-oxoglutarate (EC 2.6.1.-)
   no enzyme is linked to this step in the database
2. L-glutamate + (S)-2-aminobutanoate + ATP => γ-L-glutamyl-(S)-2-aminobutanoate + ADP + phosphate + H+ (EC 6.3.2.2)
   enzyme: glutamate--cysteine ligase, encoded by Zm00022ab239010, Zm00022ab270030, Zm00022ab361120
3. glycine + γ-L-glutamyl-(S)-2-aminobutanoate + ATP => ophthalmate + ADP + phosphate + H+ (EC 6.3.2.3)
   enzyme: glutathione synthase, encoded by Zm00022ab116520, Zm00022ab116540, Zm00022ab116550, Zm00022ab116600, Zm00022ab116690, Zm00022ab116710, Zm00022ab116720, Zm00022ab116740, Zm00022ab116760, Zm00022ab116850, Zm00022ab139190, Zm00022ab459310, Zm00022ab459370

Genes (16): Zm00022ab239010, Zm00022ab270030, Zm00022ab361120, Zm00022ab116520, Zm00022ab116540, Zm00022ab116550, Zm00022ab116600, Zm00022ab116690, Zm00022ab116710, Zm00022ab116720, Zm00022ab116740, Zm00022ab116760, Zm00022ab116850, Zm00022ab139190, Zm00022ab459310, Zm00022ab459370

This is the pathway ophthalmate biosynthesis

Identifier: PWY-8043
Synonyms: ophthalmic acid biosynthesis
Pathway class: Other Biosynthesis
Linked pathways: 2-oxobutanoate -> L-cystathionine + H2O => L-cysteine + 2-oxobutanoate + ammonium
Expected taxonomic range: Eukaryota; Cyanobacteriota
Expected taxonomic range: Eukaryota; Cyanobacteriota
References: PMID 16608839, 13572330, 13522597, 4772629, 5927446, 27827456, 637852, 6721150, 26713511, 29413907, 27426274, 29352090

Summary (from the reference record of this pathway):
Ophthalmate is a tripeptide analog of glutathione in which the L-cysteine group is replaced by (S)-2-aminobutanoate. It was first discovered during the study of peptides present in calf lens, and was named based on its presence in that tissue [PMID 13471529]. The exact structure was reported in 1958 [PMID 13522597]. The similarity in the structures of ophthalmate and glutathione prompted the suggestion that the two share the same biosynthetic pathway. Indeed, incubation of L-glutamate, (S)-2-aminobutanoate, and glycine in the presence of ATP and lens extract resulted in the biosynthesis of ophthalmate. The authors noted that this process consisted of two enzymatic reactions, and that at least one of the enzymes also participated in glutathione biosynthesis [PMID 13572330]. In a different study of the bovine lens, radioactivity from labeled L-glutamate was found in ophthalmate, supporting the proposed pathway [PMID 4772629]. While both glutathione and ophthalmate are produced by the enzymes, production of the former is usually much more significant. A study with rabbit lens found that the rate of glutathione formation under normal conditions was more than 40 fold higher than that of ophthalmate [PMID 5927446]. In addition to L-glutamate, the second input of the pathway is (S)-2-aminobutanoate. This compound has been shown to be produced from 2-oxobutanoate by a number of aminotransferases, such as aspartate aminotransferase 1 [PMID 27827456]. 2-oxobutanoate is produced by many enzymes, but the main source is belived to be EC 4.4.1.1, cystathionine γ-lyase, which is involved in L-cysteine production [PMID 27827456]. Later studies have shown that production of ophthalmate is not limited to the lens. Studies with mouse have shown synthesis taking place in the liver and the kidney [PMID 637852]. Ophthalmate was also detected in liver and brain of higher animals [PMID 6721150]. More recent work has shown that ophthalmate production is not limited to mammals. It was first discovered that both ophthalmate and norophthalmate form and accumulate in the model cyanobacterium Synechocystis sp. PCC 6803 that has been stressed by glucose [PMID 26713511]. It was later announced that both compounds are produced in all plants [PMID 29413907]. Since conjugation with glutathione is one of the main pathways for the detoxification of reactive metabolites in the liver, depletion of glutathione concentration is a sign of oxidative stress. However, glutathione concentration is difficult to measure directly due to its instability. As the first enzyme of the pathway, EC 6.3.2.2, glutamate—cysteine ligase, is inhibited by glutathione, ophthalmate production is expected to be reversibly correlated to glutathione concentration and thus the serum concentration of ophthalmate has been suggested as a sensitive indicator of hepatic glutathione depletion and oxidative stress [PMID 16608839]. Later work suggested that ophthalmate concentration on its own is not a reliable marker since additional information about the L-methionine status of the system is needed in order to relate it uniquely to the intracellular glutathione concentration. However, when ophthalmate concentration is measured simultaneously with 5-oxo-L-proline concentration, a direct inference of the glutathione concentration can be made [PMID 21888969, 23632663]. An Escherichia coli ΔyggS mutant, which accumulates large amounts of 2-oxobutanoate and (S)-2-aminobutanoate, has been found to produce large amounts of ophthalmate [PMID 27426274]. Further modifications, which included overexpressing gshA and gshB, modifying GshA to avoid inhibition by GSH, and eliminating the catabolic enzyme γ-glutamyltranspeptidase, which can catabolize ophthalmate, resulted in a strain that produces 277 μmol ophthalmate per liter in 24 h [PMID 29352090].
